D-alanine biosynthesis in Zemynaea arenosa

Class: Amino-acid biosynthesis. Proteins placed by automatic annotation (unreviewed entries).

Sub-pathway: D-alanine from L-alanine
Step 1 of 1: alanine racemase (EC 5.1.1.1). Genes: alr (E4L96_08700, A0A4Y9SK99)
  L-alanine = D-alanine [RHEA:20249]
